Organism: Microbacterium saccharophilum. Proteins placed by automatic annotation (unreviewed entries).

Sub-pathway: GMP from XMP (L-Gln route)
Step 1 of 1: GMP synthase (glutamine-hydrolyzing) (EC 6.3.5.2). Genes: guaA (FVP74_03555, A0A5C8I7K9)
  XMP + L-glutamine + ATP + H2O = GMP + L-glutamate + AMP + diphosphate + 2 H(+) [RHEA:11680]

Pathway: GMP biosynthesis (purine metabolism) in Microbacterium saccharophilum.
